Clusters of the STRING functional association network
Organism: Candida albicans SC5314

Budding cell apical bud growth, and Mob1/phocein family: KIC1, SOG2, MOB2, HYM1, CBK1
Pyridoxal phosphate metabolic process: SNO1, CaO19.3411, CaO19.5136, PDX3, SNZ1
Mixed, incl. Glycine, serine and threonine metabolism, and Glyoxylate reductase (NAD+) activity: GOR1, DAO1, ZCF2, ASN1, DAO2, FGR10, IFG3, CaO19.3901, CaO19.3498, CaO19.6305, CaO19.7345, CaO19.7593, SHM2, HEM1, GLY1, CaO19.3584, CDG1, SSU1, CaO19.5393
D-amino-acid oxidase, and Threonine aldolase activity: DAO1, DAO2, IFG3, CaO19.6305, SHM2, HEM1, GLY1
Taurine and hypotaurine metabolism, and Luciferase-like domain: FGR10, CaO19.3901, CaO19.3498, CDG1, CaO19.5393
Nicotinate and nicotinamide metabolism, and Purine metabolism: PDE2, RIB4, CaO19.5054, CaO19.6341, CaO19.7243, HPT1, CaO19.1888, RNR22, CaO19.1776, PNP1, CaO19.7357, CaO19.7393, CAALFM_C406860CA, CaO19.3177, GUK1, CaO19.4006, RIB5, CaO19.3482, CaO19.5577, ADO1, ADK2, CaO19.7061, CRN1, PNC1, NPT1, CaO19.7499, PAN6, CaO19.511, RNR3, URA6, HAM1, IMH3, CaO19.1137, PHO100, AAH1, RNR21, RNR1, CaO19.2915, HST3, RIB1, RIB3, ADK1, CAB3, ISN1, HST2, CaO19.2487, CaO19.6057, PDE1, CaO19.891, CaO19.2963, CaO19.4005, CaO19.3922, CaO19.4953, CaO19.1460, APT1, URK1, GUA1, HST1, HBR1
Nicotinate and nicotinamide metabolism, and Purine metabolism: PDE2, CaO19.5054, CaO19.7243, HPT1, CaO19.1888, RNR22, PNP1, CaO19.7393, CAALFM_C406860CA, GUK1, CaO19.3482, ADO1, ADK2, PNC1, NPT1, CaO19.7499, CaO19.511, RNR3, URA6, HAM1, IMH3, CaO19.1137, PHO100, AAH1, RNR21, RNR1, CaO19.2915, HST3, ADK1, ISN1, HST2, CaO19.2487, PDE1, CaO19.891, CaO19.2963, CaO19.3922, CaO19.4953, CaO19.1460, APT1, URK1, GUA1, HST1, HBR1
Purine metabolism, and Pyrimidine-containing compound salvage: PDE2, CaO19.7243, HPT1, CaO19.1888, RNR22, PNP1, CAALFM_C406860CA, GUK1, ADO1, ADK2, RNR3, URA6, HAM1, IMH3, CaO19.1137, PHO100, AAH1, RNR21, RNR1, CaO19.2915, ADK1, ISN1, CaO19.2487, PDE1, CaO19.891, APT1, URK1, GUA1, HBR1
Purine metabolism, and Pyrimidine-containing compound salvage: PDE2, HPT1, CaO19.1888, PNP1, CAALFM_C406860CA, GUK1, ADO1, ADK2, URA6, HAM1, IMH3, PHO100, AAH1, CaO19.2915, ADK1, ISN1, CaO19.2487, PDE1, CaO19.891, APT1, URK1, GUA1, HBR1
Purine nucleoside monophosphate metabolic process, and 3,5-cyclic-AMP phosphodiesterase activity: PDE2, HPT1, PNP1, GUK1, ADO1, ADK2, HAM1, IMH3, PHO100, AAH1, ADK1, ISN1, PDE1, CaO19.891, APT1, GUA1, HBR1
Purine-containing compound salvage, and GMP metabolic process: HPT1, PNP1, GUK1, ADO1, HAM1, IMH3, PHO100, AAH1, ISN1, CaO19.891, APT1, GUA1
GMP metabolic process, and AMP salvage: HPT1, GUK1, HAM1, IMH3, APT1, GUA1
Purine-containing compound salvage, and Survival protein SurE: PNP1, ADO1, PHO100, AAH1, ISN1, CaO19.891
Adenylate kinase activity, and 3,5-cyclic-AMP phosphodiesterase activity: PDE2, ADK2, ADK1, PDE1, HBR1
Pyrimidine-containing compound salvage, and UDP metabolic process: CaO19.1888, CAALFM_C406860CA, URA6, CaO19.2915, CaO19.2487, URK1
Deoxyribonucleotide metabolic process: CaO19.7243, RNR22, RNR3, CaO19.1137, RNR21, RNR1
Nicotinate and nicotinamide metabolism: CaO19.5054, CaO19.7393, CaO19.3482, PNC1, NPT1, CaO19.7499, CaO19.511, HST3, HST2, CaO19.2963, CaO19.3922, CaO19.4953, CaO19.1460, HST1
Pyridine nucleotide salvage, and NAD kinase: CaO19.7393, CaO19.3482, CaO19.7499, CaO19.1460, HST1
Nicotinate phosphoribosyltransferase-like, C-terminal, and NAD biosynthesis via nicotinamide riboside salvage pathway: CaO19.5054, PNC1, NPT1, CaO19.511, CaO19.3922, CaO19.4953
Mixed, incl. Septin, and Chitin synthase: CDC12, BNI4, CDC3, CHS3, SPR3, CHS8, CHS4, SPR28, CHS6, CDA2, CHS2, CDC11, CHS5, CDC10, BUD7, SEP7, GIN4, CHS1, HSL1
Riboflavin metabolic process, and Coenzyme A biosynthetic process: RIB4, CaO19.6341, CaO19.1776, CaO19.7357, CaO19.3177, CaO19.4006, RIB5, CaO19.5577, CaO19.7061, CRN1, PAN6, RIB1, RIB3, CAB3, CaO19.6057, CaO19.4005
Coenzyme A biosynthetic process: CaO19.1776, CaO19.7357, CaO19.5577, CAB3, CaO19.4005
Riboflavin metabolic process: RIB4, RIB5, CRN1, RIB1, RIB3
Chitin synthase, and Glycoside hydrolase/deacetylase, beta/alpha-barrel: BNI4, CHS3, CHS4, CDA2, CHS2, CHS1
Mixed, incl. Polyamine biosynthetic process, and L-methionine salvage from methylthioadenosine: CaO19.4532, CaO19.4789, CaO19.843, CaO19.2269, CaO19.1626, SPE2, CaO19.6679, CaO19.3418, SPE1, MEU1, ADI1, LIA1, SPE3, MRI1, MDE1, CaO19.4960, UTR4, CaO19.4589, AFP99
Polyamine biosynthetic process, and Peptidyl-lysine modification to peptidyl-hypusine: CaO19.4532, CaO19.1626, SPE2, CaO19.3418, SPE1, MEU1, LIA1, SPE3, CaO19.4960, CaO19.4589, AFP99
Polyamine biosynthesis: SPE2, SPE1, MEU1, SPE3, CaO19.4960
L-methionine salvage from methylthioadenosine: CaO19.4789, ADI1, MRI1, MDE1, UTR4
Peroxisome, and Acetate metabolic process: CaO19.6066, POX18, CaO19.3684, PEX3, PXA2, PEX12, ALD5, FOX2, CaO19.1634, FAA2, CaO19.5660, JEN2, ALD6, PEX4, CaO19.3437, HPD1, POX1, PEX11, PEX1, POT1, PXA1, PEX14, CaO19.7288, PEX13, CaO19.6605, PEX5, ACH1, CTN3, CaO19.22, SYM1, SPS20, CTN1, PEX7, ACS1, PEX6, CaO19.4362, ECI1, CaO19.6443, PEX19, CaO19.5129, CRC1, ANT1, POT1-2, CaO19.6830, EHD3, CaO19.1709, FOX3, PXP2, POX1-3, CAT2, CaO19.5921, ACS2
Mixed, incl. Fatty acid beta-oxidation, and Acetate metabolic process: CaO19.6066, CaO19.3684, ALD5, FOX2, JEN2, ALD6, HPD1, POX1, POT1, CaO19.7288, ACH1, CTN3, SPS20, CTN1, ACS1, ECI1, CaO19.6443, CRC1, POT1-2, CaO19.6830, EHD3, FOX3, PXP2, POX1-3, CAT2, ACS2
Fatty acid beta-oxidation, and Acetate metabolic process: CaO19.6066, CaO19.3684, ALD5, FOX2, ALD6, HPD1, POX1, POT1, CaO19.7288, ACH1, SPS20, ACS1, ECI1, CaO19.6443, POT1-2, CaO19.6830, EHD3, FOX3, PXP2, POX1-3, ACS2
Fatty acid beta-oxidation, and 2,4-dienoyl-CoA reductase (NADPH) activity: CaO19.3684, FOX2, HPD1, POX1, POT1, CaO19.7288, SPS20, ECI1, CaO19.6443, POT1-2, CaO19.6830, EHD3, FOX3, PXP2, POX1-3
Fatty acid beta-oxidation: FOX2, POX1, POT1, CaO19.7288, ECI1, CaO19.6443, POT1-2, FOX3, PXP2, POX1-3
alpha-Linolenic acid metabolism: FOX2, POT1, FOX3, PXP2, POX1-3
Acetate metabolic process, and Carboxylate reductase activity: CaO19.6066, ALD5, ALD6, ACH1, ACS1, ACS2
Acyltransferase ChoActase/COT/CPT, and Lactate transport: JEN2, CTN3, CTN1, CRC1, CAT2
Microbody membrane, and SCP2 sterol-binding domain: POX18, PEX3, PXA2, PEX12, CaO19.1634, FAA2, CaO19.5660, PEX4, CaO19.3437, PEX11, PEX1, PXA1, PEX14, PEX13, CaO19.6605, PEX5, PEX7, PEX6, CaO19.4362, PEX19, CaO19.5129, CaO19.1709, CaO19.5921
Protein targeting to peroxisome, and SCP2 sterol-binding domain: POX18, PEX3, PEX12, CaO19.5660, PEX4, CaO19.3437, PEX11, PEX1, PEX14, PEX13, PEX5, PEX7, PEX6, PEX19, CaO19.1709
Protein import into peroxisome matrix, docking, and Protein import into peroxisome membrane: PEX3, PEX11, PEX14, PEX13, PEX5, PEX7, PEX19
SCP2 sterol-binding domain, and Pex, N-terminal: POX18, PEX12, CaO19.5660, PEX4, CaO19.3437, CaO19.1709
